Organism: Rufibacter immobilis. Proteins placed by automatic annotation (unreviewed entries).

Sub-pathway: pyridoxine 5'-phosphate from D-erythrose 4-phosphate
Step 5 of 5: pyridoxine 5'-phosphate synthase (EC 2.6.99.2). Genes: pdxJ (EFA69_12095, A0A3M9MXF3)
  3-amino-2-oxopropyl phosphate + 1-deoxy-D-xylulose 5-phosphate = pyridoxine 5'-phosphate + phosphate + 2 H2O + H(+) [RHEA:15265]

Pathway: pyridoxine 5'-phosphate biosynthesis (cofactor biosynthesis) in Rufibacter immobilis.
